Organism: Origma solitaria. Proteins placed by automatic annotation (unreviewed entries).

Sub-pathway: kynurenate from L-kynurenine
Step 1 of 2: kynurenine--oxoglutarate transaminase (EC 2.6.1.7); cysteine-S-conjugate beta-lyase (EC 4.4.1.13); kynurenine--glyoxylate transaminase (EC 2.6.1.63). Genes: Kyat3 (ORISOL_R08802, A0A7K6D9X0)
  L-kynurenine + 2-oxoglutarate = kynurenate + L-glutamate + H2O [RHEA:65560]
  an S-substituted L-cysteine + H2O = a thiol + pyruvate + NH4(+) [RHEA:18121]
  L-kynurenine + glyoxylate = kynurenate + glycine + H2O [RHEA:65896]
  3-hydroxy-L-kynurenine + glyoxylate = xanthurenate + glycine + H2O [RHEA:65900]

Pathway: L-kynurenine degradation (amino-acid degradation) in Origma solitaria.
